Organism: Solanum tuberosum
Source: PotatoCyc table of 20230103 (computationally predicted pathway/genome database)

Steps:
1. a phosphate monoester + H2O => an alcohol + phosphate (EC 3.1.3.2)
   enzyme: acid phosphatase / phosphotransferase, encoded by Soltu.DM.01G038130, Soltu.DM.01G038150, Soltu.DM.01G038200, Soltu.DM.01G049890, Soltu.DM.01G049900, Soltu.DM.03G014630, Soltu.DM.03G014640, Soltu.DM.03G019440, Soltu.DM.03G035850, Soltu.DM.04G003760, Soltu.DM.04G003770, Soltu.DM.04G023430, Soltu.DM.04G023580, Soltu.DM.04G036010, Soltu.DM.05G016420, Soltu.DM.06G012390, Soltu.DM.06G022930, Soltu.DM.06G022940, Soltu.DM.06G022950, Soltu.DM.06G022960, Soltu.DM.06G027760, Soltu.DM.07G003040, Soltu.DM.07G018540, Soltu.DM.07G026180, Soltu.DM.08G014850, Soltu.DM.09G003500, Soltu.DM.09G003510, Soltu.DM.09G011310, Soltu.DM.09G027280, Soltu.DM.09G028970, Soltu.DM.10G001440, Soltu.DM.11G021460, Soltu.DM.12G027090

Genes (33): Soltu.DM.01G038130, Soltu.DM.01G038150, Soltu.DM.01G038200, Soltu.DM.01G049890, Soltu.DM.01G049900, Soltu.DM.03G014630, Soltu.DM.03G014640, Soltu.DM.03G019440, Soltu.DM.03G035850, Soltu.DM.04G003760, Soltu.DM.04G003770, Soltu.DM.04G023430, Soltu.DM.04G023580, Soltu.DM.04G036010, Soltu.DM.05G016420, Soltu.DM.06G012390, Soltu.DM.06G022930, Soltu.DM.06G022940, Soltu.DM.06G022950, Soltu.DM.06G022960, Soltu.DM.06G027760, Soltu.DM.07G003040, Soltu.DM.07G018540, Soltu.DM.07G026180, Soltu.DM.08G014850, Soltu.DM.09G003500, Soltu.DM.09G003510, Soltu.DM.09G011310, Soltu.DM.09G027280, Soltu.DM.09G028970, Soltu.DM.10G001440, Soltu.DM.11G021460, Soltu.DM.12G027090

Pathway name: phosphate acquisition

Identifier: PWY-6348
Pathway class: Phosphorus Compound Metabolism
Evidence in the reference record: computational

Summary (from the reference record of this pathway):
General Background Plant growth and development requires macro and micronutrients, some of which are available only from external sources like the soil in which they grow. Phosphorous is one such essential macronutrient, it is usually absorbed and utilized by the plants in the form of phosphate (also known as inorganic phosphate, or Pi) [PMID 18713395]. Many soils are deficient in phosphate, leading to phosphate starvation for plants growing in them. Plants develop several strategies to overcome phosphate limitation, including morphological, biochemical and physiological responses to enhance the acquisition of this vital macronutrient. These combined responses enhance the chances of plants to survive the prospects of phosphate starvation. Due to continous leaching, ancient soils are known to become limited in the availability of phosphate. Once absorbed, the phosphate is utilized inside the cells at optimum cellular concentration for the various developmental and biochemical processes. Phosphate acquisition is a complicated process and has various modified routes. The phosphate homeostasis is maintained by acquisition, limited consumption and effective recycling, when the supply and demand is not equitable. The molecular basis for these strategies is being studied in a number of species [PMID 19168668]. The Gulf Ryegrass is an ideal model plant as it hyperaccumulates phosphate utilizing multiple acquisition and mobilization systems under varying phosphate regimes [PMID 1882180]. In some plants the chief enzymes that partcipate in the transport and recycling of phosphate are developmentally regulated [PMID 12021284]. About This Pathway The Purple Acid Phosphatases (PAP's) are said to play a role in phosphate salvaging when cells are depleted or starved of phosphate and under oxidative stress. Thus PAP's are crucial for the cellular metabolism and energy transduction processes. PAP's have also been isolated from mammalian and fungal sources, although the physiological function of these enzymes has yet to be established [PMID 10510276]. Genes encoding such enzymes are also present in some bacteria, including cyanobacteria, but their role is not clear. It has been suggested that they prevent damage caused by generated by invaded host cells (mycobacteria) or by the light-harvesting complex (cyanobacteria) [PMID 11024303]. However, the enzyme of Burkholderia cenocepacia J2315 is induced by lack of phosphate and excreted from the cell, suggesting it may be involved in phosphate acquisition [PMID 19376213]. The PAP enzymes may exist in two forms: the inactive purple form, where the redox-active iron is in the ferric state, and the active pink form, where the iron is reduced to the ferrous state.The PAP's are expressed in a tissue specific manner and often exist as isozymes [PMID 16244908, 15375722]. The isozymes exhibit variation in molecular structure, substrate specficity and localization. Some PAP's, such as alkaline peroxidase / purple acid phosphatase from Solanum lycopersicum, are multifunctional enzymes that have both a purple acid phosphatase and an alkaline peroxidase function. These enzymes are hypothesized to function in the production of reactive oxygen species (ROS) [PMID 12473124]. The phosphatase and oxygen radical-generating activities of PAP's are functionally independent, similar to those of mammalian PAP [PMID 11890682].
